# penka
Organism: Danio rerio

Receptors in cell-cell communication lists:
1. oprd1a: listed by CellChatDB; OPIOID signalling; secreted signaling; KEGG: mmu04080
2. oprd1b: listed by CellChatDB; OPIOID signalling; secreted signaling; KEGG: mmu04080
3. oprk1: listed by CellChatDB; OPIOID signalling; secreted signaling; KEGG: mmu04080
4. oprl1: listed by CellChatDB; OPIOID signalling; secreted signaling; KEGG: mmu04080
5. oprm1: listed by CellChatDB; OPIOID signalling; secreted signaling; KEGG: mmu04080